Organism: Peribacillus muralis. Proteins placed by automatic annotation (unreviewed entries).

Other members. Genes: ABE28_011645 (A0A1B3XP67), ABE28_011620 (A0A1B3XPA1)

Pathway: sucrose metabolism (glycan biosynthesis) in Peribacillus muralis.
